# Amino sugar and nucleotide sugar metabolism - Punctularia strigosozonata
KEGG pathway psq00520
Organism: Punctularia strigosozonata (Eukaryotes > Fungi > Basidiomycetes > Agaricomycetes)
Genes are placed on KEGG's reference pathway by orthology. The organism may not use every step.
Class: Metabolism > Carbohydrate metabolism

UDP-GlcNAc biosynthesis, eukaryotes, Fru-6P => UDP-GlcNAc (module M00892, complete in this genome)
1) D-Fructose 6-phosphate => D-Glucosamine 6-phosphate. L-Glutamine + D-Fructose 6-phosphate <=> L-Glutamate + D-Glucosamine 6-phosphate (R00768, EC 2.6.1.16). Catalysed by glutamine---fructose-6-phosphate transaminase (isomerizing): PUNSTDRAFT_52786.
2) D-Glucosamine 6-phosphate => N-Acetyl-D-glucosamine 6-phosphate. Acetyl-CoA + D-Glucosamine 6-phosphate <=> CoA + N-Acetyl-D-glucosamine 6-phosphate (R02058, EC 2.3.1.4). Catalysed by glucosamine-phosphate N-acetyltransferase: PUNSTDRAFT_108082, PUNSTDRAFT_55426.
3) N-Acetyl-D-glucosamine 6-phosphate <=> N-Acetyl-alpha-D-glucosamine 1-phosphate (R08193, EC 5.4.2.3). Catalysed by phosphoacetylglucosamine mutase: PUNSTDRAFT_56800.
4) N-Acetyl-alpha-D-glucosamine 1-phosphate => UDP-N-acetyl-alpha-D-glucosamine. UTP + N-Acetyl-alpha-D-glucosamine 1-phosphate <=> Diphosphate + UDP-N-acetyl-alpha-D-glucosamine (R00416, EC 2.7.7.23). Catalysed by UDP-N-acetylglucosamine/UDP-N-acetylgalactosamine diphosphorylase: PUNSTDRAFT_110086.

UDP-Glc biosynthesis, Glc => UDP-Glc (module M00549, complete in this genome)
1) alpha-D-Glucose => alpha-D-Glucose 6-phosphate. ATP + alpha-D-Glucose <=> ADP + alpha-D-Glucose 6-phosphate (R01786, EC 2.7.1.1). Catalysed by hexokinase: PUNSTDRAFT_81279, PUNSTDRAFT_64859.
2) alpha-D-Glucose 6-phosphate <=> D-Glucose 1-phosphate. D-Glucose 1-phosphate <=> alpha-D-Glucose 6-phosphate (R00959, EC 5.4.2.2). Catalysed by phosphoglucomutase: PUNSTDRAFT_93572.
3) D-Glucose 1-phosphate <=> UDP-glucose. UTP + D-Glucose 1-phosphate <=> Diphosphate + UDP-glucose (R00289, EC 2.7.7.9). Catalysed by UTP--glucose-1-phosphate uridylyltransferase: PUNSTDRAFT_42580.

GDP-Man biosynthesis, Man => GDP-Man (module M01015, complete in this genome)
1) D-Mannose => D-Mannose 6-phosphate. ATP + D-Mannose <=> ADP + D-Mannose 6-phosphate (R01326, EC 2.7.1.1). Catalysed by hexokinase: PUNSTDRAFT_81279, PUNSTDRAFT_64859.
2) D-Mannose 6-phosphate <=> D-Mannose 1-phosphate (R01818, EC 5.4.2.8). Catalysed by phosphomannomutase: PUNSTDRAFT_106336.
3) D-Mannose 1-phosphate <=> GDP-mannose. GTP + D-Mannose 1-phosphate <=> Diphosphate + GDP-mannose (R00885, EC 2.7.7.13). Catalysed by mannose-1-phosphate guanylyltransferase: PUNSTDRAFT_50823.

UDP-Gal biosynthesis, Gal => UDP-Gal (module M00554, complete in this genome)
1) alpha-D-Galactose => alpha-D-Galactose 1-phosphate. ATP + alpha-D-Galactose <=> ADP + alpha-D-Galactose 1-phosphate (R01092, EC 2.7.1.6). Catalysed by galactokinase: PUNSTDRAFT_102133.
2) alpha-D-Galactose 1-phosphate <=> UDP-alpha-D-galactose. UDP-glucose + alpha-D-Galactose 1-phosphate <=> D-Glucose 1-phosphate + UDP-alpha-D-galactose (R00955, EC 2.7.7.12). Catalysed by UDPglucose--hexose-1-phosphate uridylyltransferase: PUNSTDRAFT_70140.

UDP-Xyl/L-Ara biosynthesis, UDP-Glc => UDP-Xyl => UDP-L-Ala (module M00997, partly present)
1) UDP-glucose => UDP-glucuronate. UDP-glucose + H2O + 2 NAD+ <=> UDP-glucuronate + 2 NADH + 2 H+ (R00286, EC 1.1.1.22). Catalysed by UDPglucose 6-dehydrogenase: PUNSTDRAFT_80838.
2) UDP-glucuronate => UDP-D-xylose. UDP-glucuronate <=> UDP-D-xylose + CO2 (R01384, EC 4.1.1.35). Catalysed by UDP-glucuronate decarboxylase: PUNSTDRAFT_112613.
3) UDP-D-xylose <=> UDP-L-arabinose. Reaction R01473. No gene is listed for this step.

Further reactions
  N-Acetyl-alpha-D-galactosamine 1-phosphate <=> UDP-N-acetyl-D-galactosamine. UTP + N-Acetyl-alpha-D-galactosamine 1-phosphate <=> Diphosphate + UDP-N-acetyl-D-galactosamine (R10183, EC 2.7.7.83). Catalysed by UDP-N-acetylglucosamine/UDP-N-acetylgalactosamine diphosphorylase: PUNSTDRAFT_110086.
  D-Fructose 6-phosphate <=> D-Mannose 6-phosphate. D-Mannose 6-phosphate <=> D-Fructose 6-phosphate (R00772, EC 5.3.1.8). Catalysed by mannose-6-phosphate isomerase: PUNSTDRAFT_140651, PUNSTDRAFT_118439.
  UDP-glucose <=> UDP-alpha-D-galactose (R00291, EC 5.1.3.2). Catalysed by UDP-glucose 4-epimerase: PUNSTDRAFT_49051.
  D-Glucosamine 6-phosphate => D-Fructose 6-phosphate. D-Glucosamine 6-phosphate + H2O <=> D-Fructose 6-phosphate + Ammonia (R00765, EC 3.5.99.6). Catalysed by glucosamine-6-phosphate deaminase: PUNSTDRAFT_49343.
  UDP-N-acetyl-alpha-D-glucosamine => Chitin. UDP-N-acetyl-alpha-D-glucosamine + Chitin <=> UDP + Chitin (R02335, EC 2.4.1.16). Catalysed by chitin synthase: PUNSTDRAFT_130270, PUNSTDRAFT_98557, PUNSTDRAFT_98832, PUNSTDRAFT_59962, PUNSTDRAFT_56805, PUNSTDRAFT_59152, PUNSTDRAFT_112715, PUNSTDRAFT_101108.
  Chitin => N-Acetyl-D-glucosamine. Chitin + H2O <=> N-Acetyl-D-glucosamine + Chitin (R01206, EC 3.2.1.14). Catalysed by chitinase: PUNSTDRAFT_72072, PUNSTDRAFT_109510, PUNSTDRAFT_58564, PUNSTDRAFT_140302, PUNSTDRAFT_50688, PUNSTDRAFT_87093, PUNSTDRAFT_143241, PUNSTDRAFT_65586, PUNSTDRAFT_101142, PUNSTDRAFT_122390.
  N-Acetyl-D-glucosamine 6-phosphate => D-Glucosamine 6-phosphate. N-Acetyl-D-glucosamine 6-phosphate + H2O <=> D-Glucosamine 6-phosphate + Acetate (R02059, EC 3.5.1.25). Catalysed by N-acetylglucosamine-6-phosphate deacetylase: PUNSTDRAFT_105630.
  D-Glucosamine => D-Glucosamine 6-phosphate. ATP + D-Glucosamine <=> ADP + D-Glucosamine 6-phosphate (R01961, EC 2.7.1.1). Catalysed by hexokinase: PUNSTDRAFT_81279, PUNSTDRAFT_64859.
  Chitin => Chitosan. Chitin + n H2O <=> Chitosan + n Acetate (R02333, EC 3.5.1.41). Catalysed by chitin deacetylase: PUNSTDRAFT_84812.
  Chitin => Chitobiose. Chitin + H2O <=> Chitobiose + Chitin (R02334, EC 3.2.1.14). Catalysed by chitinase: PUNSTDRAFT_72072, PUNSTDRAFT_109510, PUNSTDRAFT_58564, PUNSTDRAFT_140302, PUNSTDRAFT_50688, PUNSTDRAFT_87093, PUNSTDRAFT_143241, PUNSTDRAFT_65586, PUNSTDRAFT_101142, PUNSTDRAFT_122390.
  Chitobiose => N-Acetyl-D-glucosamine. Chitobiose + H2O <=> 2 N-Acetyl-D-glucosamine (R00022, EC 3.2.1.52). Catalysed by beta-N-acetylhexosaminidase: PUNSTDRAFT_145750; hexosaminidase: PUNSTDRAFT_96971, PUNSTDRAFT_141071, PUNSTDRAFT_61762, PUNSTDRAFT_49749, PUNSTDRAFT_75856, PUNSTDRAFT_114040.
  alpha-D-Glucose 6-phosphate <=> beta-D-Fructose 6-phosphate (R02740, EC 5.3.1.9). Catalysed by glucose-6-phosphate isomerase: PUNSTDRAFT_87385.
  alpha-D-Glucose 6-phosphate <=> D-Fructose 6-phosphate (R13199, EC 5.3.1.9). Catalysed by glucose-6-phosphate isomerase: PUNSTDRAFT_87385.
  Arabinan => L-Arabinose. Arabinan + H2O <=> Arabinan + L-Arabinose (R01762, EC 3.2.1.55). Catalysed by alpha-L-arabinofuranosidase: PUNSTDRAFT_109033, PUNSTDRAFT_102253, PUNSTDRAFT_142987; non-reducing end alpha-L-arabinofuranosidase: PUNSTDRAFT_107997, PUNSTDRAFT_54040.
  GDP-L-fucose <=> GDP-4-dehydro-6-deoxy-D-mannose. GDP-L-fucose + NADP+ <=> GDP-4-dehydro-6-deoxy-D-mannose + NADPH + H+ (R05692, EC 1.1.1.271). Catalysed by GDP-L-fucose synthase: PUNSTDRAFT_96336, PUNSTDRAFT_141527.
  D-Fructose => D-Fructose 6-phosphate. ATP + D-Fructose <=> ADP + D-Fructose 6-phosphate (R00760, EC 2.7.1.1). Catalysed by hexokinase: PUNSTDRAFT_81279, PUNSTDRAFT_64859.

Other genes on the map
  PUNSTDRAFT_79161: ferredoxin reductase-like C-terminal NADP-linked domain-containing protein [K00326; EC 1.6.2.2]
  PUNSTDRAFT_41503: cytochrome-b5 reductase [K00326; EC 1.6.2.2]
  PUNSTDRAFT_41670: GDP-mannose 4,6-dehydratase [K01711; EC 4.2.1.47]

Compounds on the reference map, across all species
UDP-glucose; D-Glucose; UDP-N-acetyl-alpha-D-glucosamine; UDP-alpha-D-galactose; D-Fructose 6-phosphate; D-Fructose; GDP-mannose; D-Glucose 1-phosphate; CMP-N-acetylneuraminate; N-Acetyl-D-glucosamine; D-Mannose; UDP-glucuronate; D-Xylose; UDP-D-xylose; D-Glucuronate; UDP-N-acetyl-D-galactosamine; D-Arabinose; L-Arabinose; alpha-D-Glucose; N-Acetylneuraminate; D-Mannose 6-phosphate; GDP-L-fucose; D-Glucosamine; D-Galacturonate; D-Glucosamine 6-phosphate; N-Acetyl-D-glucosamine 6-phosphate; GDP-glucose; alpha-D-Galactose 1-phosphate; Chitin; ADP-glucose; CDP-glucose; UDP-D-galacturonate; D-Mannose 1-phosphate; N-Acetyl-D-mannosamine; alpha-D-Glucose 6-phosphate; Pectin; Chitosan; UDP-L-arabinose; GDP-D-mannuronate; alpha-D-Galactose; Ferricytochrome b5; Ferrocytochrome b5; L-Fucose; UDP-N-acetylmuramate; N-Acetyl-D-galactosamine; UDP-N-acetyl-D-mannosamine; CDP-4-dehydro-6-deoxy-D-glucose; GDP-4-dehydro-6-deoxy-D-mannose; UDP-apiose; Chitobiose; CDP-abequose; UDP-L-rhamnose; GDP-L-galactose; 1,4-beta-D-Xylan; Arabinan; N-Acetylmuramate; GDP-6-deoxy-D-talose; L-Fucose 1-phosphate; GDP-6-deoxy-D-mannose; N-Glycoloyl-neuraminate; CDP-3,6-dideoxy-D-glucose; CDP-3,6-dideoxy-D-mannose; CMP-N-glycoloylneuraminate; UDP-alpha-D-galactofuranose; beta-L-Arabinose 1-phosphate; 1-Phospho-alpha-D-galacturonate; UDP-4-dehydro-6-deoxy-D-glucose; N-Acetyl-D-mannosamine 6-phosphate; CDP-4-dehydro-3,6-dideoxy-D-glucose; N-Acetyl-alpha-D-glucosamine 1-phosphate; UDP-N-acetyl-2-amino-2-deoxy-D-glucuronate; UDP-2-acetamido-4-dehydro-2,6-dideoxyglucose; UDP-2-acetamido-4-amino-2,4,6-trideoxy-alpha-D-glucose; UDP-N-acetyl-3-(1-carboxyvinyl)-D-glucosamine; D-Glucuronate 1-phosphate; D-Glucosaminide; alpha-D-Glucosamine 1-phosphate; UDP-N-acetyl-D-mannosaminouronate; N-Acetylneuraminate 9-phosphate; D-Galactosamine 6-phosphate; UDP-6-sulfoquinovose; UDP-N-acetyl-D-galactosaminuronic acid; GDP-L-gulose; UDP-L-Ara4N; UDP-L-Ara4FN; UDP-L-Ara4O; Undecaprenyl phosphate alpha-L-Ara4FN; Undecaprenyl phosphate alpha-L-Ara4N; alpha-D-Arabinopyranose 1-phosphate; N-Acetylmuramic acid 6-phosphate; GDP-D-arabinopyranose; CDP-4-dehydro-3,6-dideoxy-D-glucose epimer; CDP-ascarylose; UDP-4-keto-rhamnose; N-Acetyl-alpha-D-galactosamine 1-phosphate; UDP-L-arabinofuranose; UDP-2,3-diacetamido-2,3-dideoxy-alpha-D-glucuronate; UDP-2,3-diacetamido-2,3-dideoxy-alpha-D-mannuronate; 1,6-Anhydro-N-acetyl-beta-muramate; UDP-2-acetamido-2,6-dideoxy-beta-L-arabino-hexos-4-ulose; UDP-4-amino-4,6-dideoxy-N-acetyl-beta-L-altrosamine; UDP-2,4-bis(acetamido)-2,4,6-trideoxy-beta-L-altropyranose; 2,4-Bis(acetamido)-2,4,6-trideoxy-beta-L-altropyranose; Pseudaminic acid; CMP-pseudaminic acid; UDP-N,N'-diacetylbacillosamine; UDP-2-acetamido-3-amino-2,3-dideoxy-alpha-D-glucuronate; UDP-2-acetamido-2-deoxy-alpha-D-ribo-hex-3-uluronate; N,N'-Diacetyllegionaminate; CMP-N,N'-diacetyllegionaminate; 2,4-Diacetamido-2,4,6-trideoxy-D-mannopyranose; GDP-4-amino-4,6-dideoxy-alpha-D-mannose; GDP-4-acetamido-4,6-dideoxy-alpha-D-mannose; 3-Deoxy-D-glycero-D-galacto-non-2-ulopyranosonate; N-Acetylmuramic acid alpha-1-phosphate; 3-Deoxy-D-glycero-D-galacto-non-2-ulopyranosonate 9-phosphate; CMP-3-deoxy-D-glycero-D-galacto-non-2-ulopyranosonate; alpha-D-Galactosamine 1-phosphate

Modules complete in this genome
  UDP-Glc biosynthesis, Glc => UDP-Glc (M00549)
  UDP-Gal biosynthesis, Gal => UDP-Gal (M00554)
  UDP-GlcNAc biosynthesis, eukaryotes, Fru-6P => UDP-GlcNAc (M00892)
  GDP-Man biosynthesis, Man => GDP-Man (M01015)
  GDP-Man biosynthesis, Fru-6P => GDP-Man (M01000)

Related pathways
  Glycolysis / Gluconeogenesis; Pentose and glucuronate interconversions; Fructose and mannose metabolism; Galactose metabolism; Ascorbate and aldarate metabolism; Starch and sucrose metabolism; N-Glycan biosynthesis
